Erythritol degradation in Allopontixanthobacter sediminis

Class: Carbohydrate metabolism. Proteins placed by automatic annotation (unreviewed entries).

Member: L-erythrulose-1-phosphate isomerase (EC 5.3.1.33). Genes: tpiA (GRI65_03665, A0A845B081)
  L-erythrulose 1-phosphate = D-erythrulose 4-phosphate [RHEA:49588]
